One subsystem of EMBL GEMs Anaerorhabdus furcosa ATCC 25662, a genome-scale metabolic model of Anaerorhabdus furcosa ATCC 25662: 5 reactions and 4 genes.
The model file names no subsystems; reactions are grouped by the subsystem or pathway that their identifiers have in BiGG, VMH, KEGG or MetaCyc, so a group may be only a fragment of its pathway.

reaction | equation | compartment | EC | gene rule | PMID
Acetyl-CoA carboxylase | Acetyl-CoA + ATP + Bicarbonate => ADP + H+ + Malonyl-CoA + Phosphate | cytosol | 6.4.1.2 | - | -
Malonyl-CoA-ACP transacylase | Acyl carrier protein + Malonyl-CoA <=> Coenzyme A + Malonyl-[acyl-carrier protein] | cytosol | 2.3.1.86 | WP_078711059.1 and WP_078711067.1 | -
Beta-ketoacyl-ACP synthase | Acetyl-ACP + H+ + Malonyl-[acyl-carrier protein] => Acyl carrier protein + Acetoacetyl-ACP + CO2 | cytosol | 2.3.1.86 | WP_078711057.1 | -
Acetyl-CoA ACP transacylase | Acyl carrier protein + Acetyl-CoA <=> Acetyl-ACP + Coenzyme A | cytosol | 2.3.1.86 | WP_078711062.1 and WP_078711067.1 | -
Beta-ketoacyl-ACP synthase (2) | Acetyl-CoA + H+ + Malonyl-[acyl-carrier protein] => Acetoacetyl-ACP + CO2 + Coenzyme A | cytosol | 2.3.1.180 | WP_078711062.1 | -

Subsystem: Membrane Lipid Metabolism